Starch and sucrose metabolism in Massilia sp. NR 4-1
Subsystem of KBase model GCF_001191005.1, a genome-scale metabolic model of Massilia sp. NR 4-1. It holds 5 reactions and 8 genes.
The model file names no subsystems; reactions are grouped by the subsystem or pathway that their identifiers have in BiGG, VMH, KEGG or MetaCyc, so a group may be only a fragment of its pathway.

- H2O + Maltose => 2 D-Glucose in the cytosol. maltose glucohydrolase (EC 3.2.1.20), encoded by ACZ75_RS24240 or (ACZ75_RS18435 and ACZ75_RS24280 and ACZ75_RS24245).
- Phosphate + TRHL <=> D-Glucose + beta-D-Glucose 1-phosphate in the cytosol. alpha,alpha-Trehalose:orthophosphate beta-D-glucosyltransferase (EC 2.4.1.64), encoded by ACZ75_RS17845.
- Phosphate + Maltose <=> D-Glucose + beta-D-Glucose 1-phosphate in the cytosol. Maltose:phosphate 1-beta-D-glucosyltransferase (EC 2.4.1.8), encoded by ACZ75_RS17845.
- beta-D-Glucose 1-phosphate <=> beta-D-Glucose 6-phosphate in the cytosol. beta-D-Glucose 1-phosphate 1,6-phosphomutase (EC 5.4.2.6), encoded by ACZ75_RS17840 and ACZ75_RS07285.
- CTP + Glucose-1-phosphate <=> PPi + CDP-glucose in the cytosol. CTP:alpha-D-glucose-1-phosphate cytidylyltransferase (EC 2.7.7.33), encoded by ACZ75_RS20340.